A KEGG organism pathway
Organism: Bombilactobacillus bombi (Prokaryotes > Bacteria > Bacilli > Bombilactobacillus)
The steps and any description are KEGG's general ones. This genome's genes are matched to them by orthology.
Only part of this genome's gene assignments is listed here.

[Genes]
  mvk (DS830_03170): mevalonate kinase [K00869; EC 2.7.1.36]

The pathway described above: Peroxisome - Bombilactobacillus bombi
KEGG pathway lbm04146
Class: Cellular Processes > Transport and catabolism
